Glycerol degradation via glycerol kinase pathway in Bacillus coahuilensis p1.1.43

Class: Polyol metabolism. Proteins placed by automatic annotation (unreviewed entries).

Sub-pathway: sn-glycerol 3-phosphate from glycerol
Step 1 of 1: glycerol kinase (EC 2.7.1.30). Genes: glpK (Q75_07405, A0A147K8Z0)
  glycerol + ATP = sn-glycerol 3-phosphate + ADP + H(+) [RHEA:21644]

Sub-pathway: glycerone phosphate from sn-glycerol 3-phosphate (anaerobic route)
Step 1 of 1: glycerol-3-phosphate dehydrogenase (EC 1.1.5.3). Genes: Q75_06895 (A0A147K963)
  a quinone + sn-glycerol 3-phosphate = dihydroxyacetone phosphate + a quinol [RHEA:18977]
